Pathway: Protein processing in endoplasmic reticulum - Scytonema sp. HK-05
KEGG pathway scyt04141
Organism: Scytonema sp. HK-05 (Prokaryotes > Bacteria > Cyanobacteriota > Scytonema)
The steps and any description are KEGG's general ones. This genome's genes are matched to them by orthology.
Class: Genetic Information Processing > Folding, sorting and degradation

## Genes
  SAMD_32750: ATPase domain-containing protein [K04079]
  SAMD_05550: heat shock protein Hsp20 [K13993]
  SAMD_05960: heat shock protein Hsp20 [K13993]
  SAMD_39820: heat shock protein Hsp20 [K13993]
  SAMD_59640: heat shock protein Hsp20 [K13993]
  SAMD_69100: heat shock protein Hsp20 [K13993]
